Carbohydrate-active enzymes of one genome, by CAZy family (locus or protein name [GenBank protein]).
Glycoside Hydrolases (GH) in 121 proteins; GlycosylTransferases (GT) in 93 proteins; Polysaccharide Lyases (PL) in 2 proteins; Carbohydrate Esterases (CE) in 8 proteins; Carbohydrate-Binding Modules (CBM) in 19 proteins

GH2 (8): NXX59_01145 [UVQ92719.1]; NXX59_07750 [UVQ93966.1]; NXX59_11370 [UVQ94656.1]; NXX59_05185 [UVQ93481.1]; NXX59_09830 [UVQ94366.1]; NXX59_18715 [UVQ91770.1]; NXX59_17560 [UVQ91554.1]; NXX59_17675 [UVQ91577.1]
GH3 (9): NXX59_17210 (BglX) [UVQ91486.1]; NXX59_03260 (fragment) [UVQ93111.1]; NXX59_17565 [UVQ91555.1]; NXX59_17205 (BglX) [UVQ91485.1]; NXX59_03255 (fragment) [UVQ93110.1]; NXX59_13635 [UVQ90813.1]; NXX59_13155 [UVQ94765.1]; NXX59_10350 (BglX) [UVQ94465.1]; NXX59_06730 [UVQ93775.1]
GH13 (7): NXX59_15400 [UVQ91142.1]; NXX59_04910 [UVQ93430.1]; NXX59_20035 [UVQ92018.1]; NXX59_21380 [UVQ92267.1]; NXX59_04915 [UVQ93431.1]; NXX59_03950 (PulA) [UVQ93246.1]; NXX59_15415 [UVQ91145.1]
GH15 (1): NXX59_21885 [UVQ92360.1]
GH16 (1): NXX59_16970 (fragment) [UVQ91441.1]
GH20 (6): NXX59_03925 [UVQ93242.1]; NXX59_16450 [UVQ91340.1]; NXX59_14110 [UVQ90898.1]; NXX59_07770 [UVQ93970.1]; NXX59_00245 [UVQ92554.1]; NXX59_06975 [UVQ93822.1]
GH23 (2): NXX59_05410 [UVQ93524.1]; NXX59_04685 [UVQ93385.1]
GH23+CBM50+CBM50 (1): NXX59_14225 [UVQ90920.1]
GH24 (4): NXX59_14450 [UVQ90964.1]; NXX59_19190 [UVQ91860.1]; NXX59_22435 [UVQ94805.1]; NXX59_05570 [UVQ93555.1]
GH26 (1): NXX59_00295 [UVQ92564.1]
GH27+CBM35 (1): NXX59_08850 [UVQ94178.1]
GH29 (1): NXX59_15380 [UVQ91138.1]
GH30 (2): NXX59_21440 [UVQ92279.1]; NXX59_01855 [UVQ92851.1]
GH31 (3): NXX59_20040 [UVQ92019.1]; NXX59_17555 [UVQ91553.1]; NXX59_17245 [UVQ91493.1]
GH32 (1): NXX59_18675 [UVQ91762.1]
GH35 (1): NXX59_08615 [UVQ94132.1]
GH36 (2): NXX59_00435 [UVQ92591.1]; NXX59_09990 [UVQ94396.1]
GH38 (1): NXX59_01215 [UVQ92733.1]
GH43 (5): NXX59_07335 [UVQ93890.1]; NXX59_13490 [UVQ90784.1]; NXX59_02035 [UVQ92886.1]; NXX59_17195 [UVQ91483.1]; NXX59_17215 [UVQ91487.1]
GH43+CBM91 (1): NXX59_12560 [UVQ90612.1]
GH51 (3): NXX59_08860 [UVQ94180.1]; NXX59_06985 [UVQ93824.1]; NXX59_11185 [UVQ94619.1]
GH57 (1): NXX59_01045 [UVQ92701.1]
GH63 (1): NXX59_17910 [UVQ91621.1]
GH73 (4): NXX59_08175 (fragment) [UVQ94049.1]; NXX59_07075 [UVQ93840.1]; NXX59_08600 [UVQ94130.1]; NXX59_09340 (fragment) [UVQ94270.1]
GH73+CBM50 (1): NXX59_12140 [UVQ90537.1]
GH76 (1): NXX59_02910 [UVQ93044.1]
GH78 (7): NXX59_01225 [UVQ92735.1]; NXX59_07215 [UVQ93867.1]; NXX59_17745 [UVQ91590.1]; NXX59_03030 [UVQ93068.1]; NXX59_13565 [UVQ90799.1]; NXX59_07210 [UVQ93866.1]; NXX59_01220 [UVQ92734.1]
GH84 (1): NXX59_06440 [UVQ93719.1]
GH92 (13): NXX59_13125 [UVQ90715.1]; NXX59_03190 [UVQ93098.1]; NXX59_18745 [UVQ91776.1]; NXX59_03145 [UVQ93089.1]; NXX59_03195 [UVQ93099.1]; NXX59_17720 [UVQ91585.1]; NXX59_03930 [UVQ93243.1]; NXX59_12590 [UVQ90617.1]; NXX59_15340 [UVQ91135.1]; NXX59_17920 [UVQ91623.1]; NXX59_17755 [UVQ91592.1]; NXX59_03200 [UVQ93100.1]; NXX59_02010 [UVQ92881.1]
GH95 (1): NXX59_13610 [UVQ90808.1]
GH97 (3): NXX59_17715 [UVQ91584.1]; NXX59_09085 [UVQ94221.1]; NXX59_16055 [UVQ91263.1]
GH106 (2): NXX59_01240 [UVQ92738.1]; NXX59_01235 [UVQ92737.1]
GH109 (1): NXX59_06505 [UVQ93732.1]
GH110 (1): NXX59_15860 [UVQ91229.1]
GH123 (2): NXX59_02850 [UVQ93032.1]; NXX59_13630 [UVQ90812.1]
GH125 (1): NXX59_01815 [UVQ92848.1]
GH127 (1): NXX59_18465 [UVQ91724.1]
GH130 (3): NXX59_17750 [UVQ91591.1]; NXX59_03770 [UVQ93211.1]; NXX59_00290 [UVQ92563.1]
GH133 (1): NXX59_01035 [UVQ92699.1]
GH140 (1): NXX59_13840 [UVQ90845.1]
GH144 (2): NXX59_17200 [UVQ91484.1]; NXX59_17190 [UVQ91482.1]
GH171 (1): NXX59_20980 [UVQ92193.1]
GH172 (1): NXX59_13835 [UVQ90844.1]
GH177 (1): NXX59_21750 [UVQ92336.1]
GHnc (2): NXX59_18275 [UVQ91691.1]; NXX59_13845 [UVQ90846.1]
GT1 (2): NXX59_21345 [UVQ92260.1]; NXX59_18030 [UVQ91644.1]
GT2 (32): NXX59_15625 [UVQ91184.1]; NXX59_00865 [UVQ92668.1]; NXX59_07085 [UVQ93842.1]; NXX59_16380 (fragment) [UVQ91327.1]; NXX59_20560 [UVQ92117.1]; NXX59_07660 [UVQ93949.1]; NXX59_03480 [UVQ93154.1]; NXX59_07360 [UVQ94739.1]; NXX59_07080 [UVQ93841.1]; NXX59_07120 [UVQ93849.1]; NXX59_10650 [UVQ94516.1]; NXX59_03475 (fragment) [UVQ93153.1]; NXX59_16890 [UVQ91426.1]; NXX59_08750 [UVQ94159.1]; NXX59_15745 [UVQ91206.1]; NXX59_16870 [UVQ91422.1]; NXX59_15580 [UVQ91175.1]; NXX59_16365 [UVQ91324.1]; NXX59_07805 [UVQ93976.1]; NXX59_22615 [UVQ92488.1]; NXX59_00225 [UVQ92550.1]; NXX59_17030 [UVQ91452.1]; NXX59_07030 [UVQ93832.1]; NXX59_08960 (fragment) [UVQ94198.1]; NXX59_07090 [UVQ93843.1]; NXX59_15600 [UVQ91179.1]; NXX59_07015 [UVQ93829.1]; NXX59_20680 [UVQ92141.1]; NXX59_03020 [UVQ93066.1]; NXX59_07380 [UVQ93896.1]; NXX59_03485 (fragment) [UVQ93155.1]; NXX59_03490 [UVQ93156.1]
GT3 (1): NXX59_11660 [UVQ94713.1]
GT4 (27): NXX59_15605 [UVQ91180.1]; NXX59_07370 [UVQ93895.1]; NXX59_15570 [UVQ91173.1]; NXX59_07990 [UVQ94012.1]; NXX59_08945 [UVQ94195.1]; NXX59_15590 [UVQ91177.1]; NXX59_00165 [UVQ92538.1]; NXX59_07995 [UVQ94013.1]; NXX59_15765 [UVQ91210.1]; NXX59_00215 (fragment) [UVQ92548.1]; NXX59_08950 [UVQ94196.1]; NXX59_07020 [UVQ93830.1]; NXX59_16990 [UVQ91444.1]; NXX59_10035 [UVQ94405.1]; NXX59_08920 [UVQ94190.1]; NXX59_07700 [UVQ93957.1]; NXX59_17050 (fragment) [UVQ91456.1]; NXX59_03470 [UVQ93152.1]; NXX59_17010 [UVQ91448.1]; NXX59_00160 [UVQ92537.1]; NXX59_10625 [UVQ94757.1]; NXX59_15760 [UVQ91209.1]; NXX59_00190 [UVQ92543.1]; NXX59_07715 [UVQ94743.1]; NXX59_01040 [UVQ92700.1]; NXX59_17015 [UVQ91449.1]; NXX59_16360 [UVQ91323.1]
GT5 (1): NXX59_01055 (fragment) [UVQ92703.1]
GT9 (1): NXX59_15780 [UVQ91213.1]
GT19 (1): NXX59_14855 (LpxB) [UVQ91040.1]
GT20 (1): NXX59_21890 [UVQ92361.1]
GT26 (1): NXX59_00205 [UVQ92546.1]
GT28 (1): NXX59_13945 (MurG) [UVQ90865.1]
GT30 (1): NXX59_12900 [UVQ90673.1]
GT32 (1): NXX59_17830 [UVQ91606.1]
GT35 (2): NXX59_19830 (GlgP) [UVQ91980.1]; NXX59_11665 (GlgP) [UVQ94714.1]
GT51 (4): NXX59_04920 (PbpC) [UVQ93432.1]; NXX59_09120 (MtgA) [UVQ94228.1]; NXX59_06020 [UVQ93641.1]; NXX59_10500 [UVQ94489.1]
GT119 (2): NXX59_13950 [UVQ90866.1]; NXX59_10895 (RodA) [UVQ94561.1]
GT121 (1): NXX59_19070 [UVQ91838.1]
GT122 (3): NXX59_07375 [UVQ94740.1]; NXX59_21660 [UVQ92319.1]; NXX59_20555 [UVQ92116.1]
GT128 (1): NXX59_07985 (fragment) [UVQ94011.1]
GTnc (8): NXX59_07915 [UVQ93998.1]; NXX59_21665 [UVQ92320.1]; NXX59_17000 [UVQ91446.1]; NXX59_07920 [UVQ93999.1]; NXX59_07095 [UVQ93844.1]; NXX59_21655 [UVQ92318.1]; NXX59_11755 [UVQ90462.1]; NXX59_15615 [UVQ91182.1]
GTnc+GT32 (1): NXX59_16325 [UVQ91316.1]
PL12 (2): NXX59_16995 [UVQ91445.1]; NXX59_08935 [UVQ94193.1]
CE4 (2): NXX59_00185 (fragment) [UVQ92542.1]; NXX59_17280 [UVQ91499.1]
CE9 (3): NXX59_01175 (NagA) [UVQ92725.1]; NXX59_17795 (NagA) [UVQ91599.1]; NXX59_01180 (NagA) [UVQ92726.1]
CE11 (1): NXX59_12165 [UVQ90542.1]
CE20 (2): NXX59_00275 [UVQ92560.1]; NXX59_16455 [UVQ91341.1]
CBM20+CBMnc+GH77 (1): NXX59_00015 [UVQ92510.1]
CBM32+GH2 (1): NXX59_16755 [UVQ91399.1]
CBM48+GH13 (1): NXX59_02400 [UVQ92950.1]
CBM50+CBM50 (1): NXX59_15180 [UVQ91103.1]
CBM50+CBM50+CBM50 (1): NXX59_04675 [UVQ93383.1]
CBM51 (2): NXX59_03730 [UVQ93203.1]; NXX59_13825 [UVQ90842.1]
CBM62 (2): NXX59_17615 [UVQ91565.1]; NXX59_19115 [UVQ91847.1]
CBM67+GH78 (3): NXX59_10390 [UVQ94468.1]; NXX59_01230 [UVQ92736.1]; NXX59_07205 [UVQ93865.1]
CBM93+GH33 (1): NXX59_16445 [UVQ91339.1]
CBMnc (1): NXX59_12890 [UVQ90671.1]

This is Parabacteroides distasonis BFG-149.